Target: Kif18a
Organism: Rattus norvegicus (translated from human by orthology)
Identifier: A0A0G2JW74

Regulation collected from pathway and interaction resources:
Esr1 induces transcription of Kif18a [ExTRI, NTNU.Curated, PAZAR, DoRothEA confidence D; PMID 19636373]
Jun (Transcription factor Jun) induces transcription of Kif18a [ExTRI, NTNU.Curated; PMID 19636373]
Binding partners, no direction known: A6IJG7 [HINT, IntAct; PMID 23288039, 35271311]; Ppp1ca [HINT, HPRD, IntAct, Lit-BM-17, SPIKE; PMID 33961781, 15231748, 26186194, 27173435]